Organism: Alkanindiges hydrocarboniclasticus. Proteins placed by automatic annotation (unreviewed entries).

Sub-pathway: 7,8-dihydroneopterin triphosphate from GTP
Step 1 of 1: GTP cyclohydrolase I (EC 3.5.4.16). Genes: folE (BKE30_07470, A0A1S8CUD8)
  GTP + H2O = 7,8-dihydroneopterin 3'-triphosphate + formate + H(+) [RHEA:17473]

Pathway: 7,8-dihydroneopterin triphosphate biosynthesis (cofactor biosynthesis) in Alkanindiges hydrocarboniclasticus.
